A KEGG organism pathway
Organism: Caldicellulosiruptor saccharolyticus (Prokaryotes > Bacteria > other Bacillota > Caldicellulosiruptor)
The steps and any description are KEGG's general ones. This genome's genes are matched to them by orthology.

[Reaction sequence 1]
Step 1: D-Fructose 6-phosphate + D-Glyceraldehyde 3-phosphate <=> D-Erythrose 4-phosphate + D-Xylulose 5-phosphate (R01067, EC 2.2.1.1). Catalysed by transketolase: Csac_1351, Csac_1352.
Step 2: D-Erythrose 4-phosphate + D-Fructose 6-phosphate <=> Sedoheptulose 7-phosphate + D-Glyceraldehyde 3-phosphate. Sedoheptulose 7-phosphate + D-Glyceraldehyde 3-phosphate <=> D-Erythrose 4-phosphate + D-Fructose 6-phosphate (R08575, EC 2.2.1.2). Catalysed by transaldolase: Csac_2036.
Step 3: Sedoheptulose 7-phosphate + D-Glyceraldehyde 3-phosphate <=> D-Ribose 5-phosphate + D-Xylulose 5-phosphate (R01641, EC 2.2.1.1). Catalysed by transketolase: Csac_1351, Csac_1352.
Step 4: D-Xylulose 5-phosphate <=> D-Ribulose 5-phosphate. D-Ribulose 5-phosphate <=> D-Xylulose 5-phosphate (R01529, EC 5.1.3.1). Catalysed by ribulose-phosphate 3-epimerase: Csac_2074.
Step 5: D-Ribulose 5-phosphate <=> D-Ribose 5-phosphate. D-Ribose 5-phosphate <=> D-Ribulose 5-phosphate (R01056, EC 5.3.1.6). Catalysed by ribose 5-phosphate isomerase B: Csac_1200.

[Reaction sequence 2 (genes listed for only part of it)]
Step 1: beta-D-Glucose 6-phosphate => D-Glucono-1,5-lactone 6-phosphate. Reaction R02736 or R10907. No gene is listed for this step.
Step 2: D-Glucono-1,5-lactone 6-phosphate => 6-Phospho-D-gluconate. Reaction R02035. No gene is listed for this step.
Step 3: 6-Phospho-D-gluconate => D-Ribulose 5-phosphate. Reaction R01528 or R10221. No gene is listed for this step.
Step 4: D-Ribulose 5-phosphate <=> D-Xylulose 5-phosphate. Reaction R01529 (Csac_2074), as in step 4 of reaction sequence 1.
Step 5: From the product of step 3: D-Ribulose 5-phosphate <=> D-Ribose 5-phosphate. Reaction R01056 (Csac_1200), as in step 5 of reaction sequence 1.
Step 6: D-Ribose 5-phosphate + D-Xylulose 5-phosphate <=> Sedoheptulose 7-phosphate + D-Glyceraldehyde 3-phosphate. Reaction R01641 (Csac_1351, Csac_1352), as in step 3 of reaction sequence 1.
Step 7: Sedoheptulose 7-phosphate + D-Glyceraldehyde 3-phosphate <=> D-Erythrose 4-phosphate + D-Fructose 6-phosphate. Reaction R08575 (Csac_2036), as in step 2 of reaction sequence 1.
Step 8: D-Erythrose 4-phosphate + D-Xylulose 5-phosphate <=> D-Fructose 6-phosphate + D-Glyceraldehyde 3-phosphate. Reaction R01067 (Csac_1351, Csac_1352), as in step 1 of reaction sequence 1.
Step 9: D-Fructose 6-phosphate <=> alpha-D-Glucose 6-phosphate. alpha-D-Glucose 6-phosphate <=> D-Fructose 6-phosphate (R13199, EC 5.3.1.9). Catalysed by glucose/mannose-6-phosphate isomerase: Csac_1187.
Step 10: alpha-D-Glucose 6-phosphate <=> beta-D-Glucose 6-phosphate (R02739, EC 5.3.1.9). Catalysed by glucose/mannose-6-phosphate isomerase: Csac_1187.

[Reaction sequence 3 (genes listed for only part of it)]
Step 1: D-Ribulose 5-phosphate + Formaldehyde <=> D-arabino-Hex-3-ulose 6-phosphate. Reaction R05338. No gene is listed for this step.
Step 2: D-arabino-Hex-3-ulose 6-phosphate <=> D-Fructose 6-phosphate. Reaction R05339. No gene is listed for this step.
Step 3: D-Fructose 6-phosphate => D-Fructose 1,6-bisphosphate. ATP + D-Fructose 6-phosphate <=> ADP + D-Fructose 1,6-bisphosphate (R00756, EC 2.7.1.11). Catalysed by 6-phosphofructokinase 1: Csac_1830; ATP-dependent phosphofructokinase / diphosphate-dependent phosphofructokinase: Csac_2366.
Step 4: D-Fructose 1,6-bisphosphate <=> D-Glyceraldehyde 3-phosphate. D-Fructose 1,6-bisphosphate <=> Glycerone phosphate + D-Glyceraldehyde 3-phosphate (R01068, EC 4.1.2.13). Catalysed by fructose-bisphosphate aldolase, class II: Csac_0349, Csac_1189.

[Further reactions]
* 2-Dehydro-3-deoxy-6-phospho-D-gluconate <=> D-Glyceraldehyde 3-phosphate + Pyruvate (R05605, EC 4.1.2.14). Catalysed by 2-dehydro-3-deoxyphosphogluconate aldolase / (4S)-4-hydroxy-2-oxoglutarate aldolase: Csac_0354.
* D-Ribose 5-phosphate <=> 5-Phospho-alpha-D-ribose 1-diphosphate. ATP + D-Ribose 5-phosphate <=> AMP + 5-Phospho-alpha-D-ribose 1-diphosphate (R01049, EC 2.7.6.1). Catalysed by ribose-phosphate pyrophosphokinase: Csac_1204.
* D-Glyceraldehyde => D-Glycerate. D-Glyceraldehyde + H2O + Oxidized ferredoxin <=> D-Glycerate + H+ + Reduced ferredoxin (R08571, EC 1.2.7.5). Catalysed by aldehyde:ferredoxin oxidoreductase: Csac_0969.
* 2-Dehydro-3-deoxy-D-gluconate => 2-Dehydro-3-deoxy-6-phospho-D-gluconate. ATP + 2-Dehydro-3-deoxy-D-gluconate <=> ADP + 2-Dehydro-3-deoxy-6-phospho-D-gluconate (R01541, EC 2.7.1.45). Catalysed by 2-dehydro-3-deoxygluconokinase: Csac_0355, Csac_2720.
* D-Fructose 6-phosphate <=> D-Fructose 1,6-bisphosphate. Diphosphate + D-Fructose 6-phosphate <=> Orthophosphate + D-Fructose 1,6-bisphosphate (R00764, EC 2.7.1.90). Catalysed by ATP-dependent phosphofructokinase / diphosphate-dependent phosphofructokinase: Csac_2366.
* alpha-D-Glucose 6-phosphate <=> beta-D-Fructose 6-phosphate (R02740, EC 5.3.1.9). Catalysed by glucose/mannose-6-phosphate isomerase: Csac_1187.
* alpha-D-Ribose 1-phosphate <=> D-Ribose 5-phosphate (R01057, EC 5.4.2.7). Catalysed by phosphopentomutase: Csac_2316.
* 2-Deoxy-D-ribose 1-phosphate <=> 2-Deoxy-D-ribose 5-phosphate (R02749, EC 5.4.2.7). Catalysed by phosphopentomutase: Csac_2316.
* 2-Deoxy-D-ribose 5-phosphate <=> D-Glyceraldehyde 3-phosphate. 2-Deoxy-D-ribose 5-phosphate <=> D-Glyceraldehyde 3-phosphate + Acetaldehyde (R01066, EC 4.1.2.4). Catalysed by deoxyribose-phosphate aldolase: Csac_2317.

Name of this pathway: Pentose phosphate pathway - Caldicellulosiruptor saccharolyticus
KEGG pathway csc00030
Class: Metabolism > Carbohydrate metabolism

[Modules complete in this genome]
* Glucuronate degradation, glucuronate => pyruvate + glyceraldehyde-3P (M00061)
* PRPP biosynthesis, ribose-5P => PRPP (M00005)
* Pentose phosphate pathway, non-oxidative phase, fructose-6P => ribose-5P (M00007)
